Glycine, serine, alanine, and threonine metabolism in Blautia obeum ATCC 29174
Subsystem of AGORA2 Blautia obeum ATCC 29174, a genome-scale metabolic model of Blautia obeum ATCC 29174, version 2.01. It holds 14 reactions and 19 genes.

1. aspartate kinase, irreversible
   L-aspartate + ATP => 4-Phospho-L-aspartate + ADP  (cytosol)
   Genes: (g.1354.peg.897 or g.1354.peg.2023) or g.1354.peg.344

2. aspartate-semialdehyde dehydrogenase, EC 1.2.1.11
   L-Aspartate 4-semialdehyde + NADP+ + phosphate <=> 4-Phospho-L-aspartate + H+ + NADPH  (cytosol)
   Genes: g.1354.peg.2749 or g.1354.peg.2749

3. choline dehydrogenase, EC 1.1.1.-, 1.1.1.1
   Choline + NAD+ => betaine aldehyde + H+ + NADH  (cytosol)
   Genes: g.1354.peg.431 or g.1354.peg.2026 or g.1354.peg.2679 or g.1354.peg.5

4. glycine cleavage complex, EC 2.1.2.10
   S-Aminomethyldihydrolipoylprotein + 5,6,7,8-Tetrahydrofolate => Dihydrolipolprotein + 5,10-Methylenetetrahydrofolate + Ammonium  (cytosol)
   Genes: g.1354.peg.371

5. homoserine dehydrogenase (NADH), EC 1.1.1.3
   L-homoserine + NAD+ <=> L-Aspartate 4-semialdehyde + H+ + NADH  (cytosol)
   Genes: (g.1354.peg.1592 or g.1354.peg.2426) or (g.1354.peg.1592 or g.1354.peg.2426)

6. homoserine dehydrogenase (NADPH), EC 1.1.1.3
   L-homoserine + NADP+ <=> L-Aspartate 4-semialdehyde + H+ + NADPH  (cytosol)
   Genes: (g.1354.peg.1592 or g.1354.peg.2426) or (g.1354.peg.1592 or g.1354.peg.2426)

7. homoserine kinase, EC 2.7.1.39
   ATP + L-homoserine => ADP + H+ + O-phosphonato-L-homoserine(2-)  (cytosol)
   Genes: g.1354.peg.3546

8. Threonine Synthase, EC 4.2.3.1
   H2O + O-phosphonato-L-homoserine(2-) => phosphate + L-threonine  (cytosol)
   Genes: g.1354.peg.115

9. Threonine aldolase
   L-threonine => Acetaldehyde + Glycine  (cytosol)
   Genes: g.1354.peg.802

10. L-threonine dehydrogenase, EC 1.1.1.103
   NAD+ + L-threonine => L-2-amino-3-oxobutanoic acid + H+ + NADH  (cytosol)
   Genes: g.1354.peg.2847 or g.1354.peg.2847

11. L-Threonine Deaminase, EC 4.3.1.19
   L-threonine => 2-Oxobutanoate + Ammonium  (cytosol)
   Genes: g.1354.peg.719

12. 3-Phospho-D-glycerateNAD+ 2-oxidoreductase, EC 1.1.1.95
   3-Phospho-D-glycerate + NAD+ <=> 3-phosphonatooxypyruvate(3-) + H+ + NADH  (cytosol)
   Genes: g.1354.peg.2945

13. Phosphoserine Transaminase, EC 2.6.1.52
   3-phosphonatooxypyruvate(3-) + L-glutamate => 2-Oxoglutarate + O-Phospho-L-serine  (cytosol)
   Genes: g.1354.peg.2276

14. serine-pyruvate aminotransferase, EC 2.6.1.51
   Pyruvate + L-serine <=> L-alanine + 3-hydroxypyruvate  (cytosol)
   Genes: g.1354.peg.1682 and unknown gene

Genes: g.1354.peg.2749, g.1354.peg.897, g.1354.peg.2023, g.1354.peg.344, g.1354.peg.431, g.1354.peg.2026, g.1354.peg.2679, g.1354.peg.5, g.1354.peg.371, g.1354.peg.1592, g.1354.peg.2426, g.1354.peg.3546, g.1354.peg.2945, g.1354.peg.2276, g.1354.peg.1682, g.1354.peg.802, g.1354.peg.2847, g.1354.peg.719, g.1354.peg.115